IMP biosynthesis via de novo pathway in Spiroplasma mirum ATCC 29335

Class: Purine metabolism. Proteins placed by automatic annotation (unreviewed entries).

Sub-pathway: 5-amino-1-(5-phospho-D-ribosyl)imidazole-4-carboxamide from 5-amino-1-(5-phospho-D-ribosyl)imidazole-4-carboxylate
Step 2 of 2: adenylosuccinate lyase (EC 4.3.2.2). Genes: P344_01425 (W0GPY3)
  (2S)-2-[5-amino-1-(5-phospho-beta-D-ribosyl)imidazole-4-carboxamido]succinate = 5-amino-1-(5-phospho-beta-D-ribosyl)imidazole-4-carboxamide + fumarate [RHEA:23920]
  N(6)-(1,2-dicarboxyethyl)-AMP = fumarate + AMP [RHEA:16853]
